# RNA processing > RNA surveillance > mRNA deadenylation-dependent decay > mRNA decay factor (PAT1)

Organism: Cardamine hirsuta
Source: MapMan bin assignment (PLAZA 5.0)

Genes assigned to this bin (4):
- CARHR017090
- CARHR072760
- CARHR221680
- CARHR098170

Identifier: 16.4.2.5
Parent bin: RNA processing > RNA surveillance > mRNA deadenylation-dependent decay
